Folate transport and metabolism - Leptotrichia shahii
KEGG pathway lsz04981
Organism: Leptotrichia shahii (Prokaryotes > Bacteria > Fusobacteriota > Leptotrichia)
Genes are placed on KEGG's reference pathway by orthology. The organism may not use every step.
Class: Organismal Systems > Digestive system

## Genes
  JCM16776_0362: 5-formyltetrahydrofolate cyclo-ligase [K01934; EC 6.3.3.2]
  JCM16776_0651: dihydrofolate reductase subunit [K00287; EC 1.5.1.3]
  glyA (JCM16776_1072): serine hydroxymethyltransferase [K00600; EC 2.1.2.1]
  JCM16776_0650: thymidylate synthase [K00560; EC 2.1.1.45]
  JCM16776_0951: methionine synthase [K00548; EC 2.1.1.13]
